A KEGG organism pathway
Organism: Agrilus planipennis (emerald ash borer) (Eukaryotes > Animals > Insects > Coleoptera)
Genes are placed on KEGG's reference pathway by orthology. The organism may not use every step.

Reaction sequence 1
(1) beta-D-Glucose 6-phosphate => D-Glucono-1,5-lactone 6-phosphate. beta-D-Glucose 6-phosphate + NADP+ <=> D-Glucono-1,5-lactone 6-phosphate + NADPH + H+ (R02736, EC 1.1.1.363, 1.1.1.49). Catalysed by glucose-6-phosphate 1-dehydrogenase: Zw (108737312). Alternatively: beta-D-Glucose 6-phosphate + NAD+ <=> D-Glucono-1,5-lactone 6-phosphate + NADH + H+ (R10907, EC 1.1.1.363). Catalysed by glucose-6-phosphate 1-dehydrogenase: Zw.
(2) D-Glucono-1,5-lactone 6-phosphate => 6-Phospho-D-gluconate. D-Glucono-1,5-lactone 6-phosphate + H2O <=> 6-Phospho-D-gluconate (R02035, EC 3.1.1.31). Catalysed by 6-phosphogluconolactonase: 108744196.
(3) 6-Phospho-D-gluconate => D-Ribulose 5-phosphate. 6-Phospho-D-gluconate + NADP+ <=> D-Ribulose 5-phosphate + CO2 + NADPH + H+ (R01528, EC 1.1.1.44). Catalysed by 6-phosphogluconate dehydrogenase: 108742171, 112904623, 108742178. Alternatively: 6-Phospho-D-gluconate + NAD+ <=> D-Ribulose 5-phosphate + CO2 + NADH + H+ (R10221, EC 1.1.1.343). Catalysed by 6-phosphogluconate dehydrogenase: 108742171, 112904623, 108742178.
(4) D-Ribulose 5-phosphate <=> D-Xylulose 5-phosphate (R01529, EC 5.1.3.1). Catalysed by ribulose-phosphate 3-epimerase: Rpe (108743838).
(5) From the product of step 3: D-Ribulose 5-phosphate <=> D-Ribose 5-phosphate. D-Ribose 5-phosphate <=> D-Ribulose 5-phosphate (R01056, EC 5.3.1.6). Catalysed by ribose 5-phosphate isomerase A: 108733540.
(6) D-Ribose 5-phosphate + D-Xylulose 5-phosphate <=> Sedoheptulose 7-phosphate + D-Glyceraldehyde 3-phosphate. Sedoheptulose 7-phosphate + D-Glyceraldehyde 3-phosphate <=> D-Ribose 5-phosphate + D-Xylulose 5-phosphate (R01641, EC 2.2.1.1). Catalysed by transketolase: 108735266.
(7) Sedoheptulose 7-phosphate + D-Glyceraldehyde 3-phosphate <=> D-Erythrose 4-phosphate + D-Fructose 6-phosphate (R08575, EC 2.2.1.2). Catalysed by transaldolase: 108739702.
(8) D-Erythrose 4-phosphate + D-Xylulose 5-phosphate <=> D-Fructose 6-phosphate + D-Glyceraldehyde 3-phosphate. D-Fructose 6-phosphate + D-Glyceraldehyde 3-phosphate <=> D-Erythrose 4-phosphate + D-Xylulose 5-phosphate (R01067, EC 2.2.1.1). Catalysed by transketolase: 108735266.
(9) D-Fructose 6-phosphate <=> alpha-D-Glucose 6-phosphate. alpha-D-Glucose 6-phosphate <=> D-Fructose 6-phosphate (R13199, EC 5.3.1.9). Catalysed by glucose-6-phosphate isomerase: 108742400.
(10) alpha-D-Glucose 6-phosphate <=> beta-D-Glucose 6-phosphate (R02739, EC 5.3.1.9). Catalysed by glucose-6-phosphate isomerase: 108742400.

Further reactions
- D-Fructose 6-phosphate => D-Fructose 1,6-bisphosphate. ATP + D-Fructose 6-phosphate <=> ADP + D-Fructose 1,6-bisphosphate (R00756, EC 2.7.1.11). Catalysed by 6-phosphofructokinase 1: 108742331.
- D-Fructose 1,6-bisphosphate <=> D-Glyceraldehyde 3-phosphate. D-Fructose 1,6-bisphosphate <=> Glycerone phosphate + D-Glyceraldehyde 3-phosphate (R01068, EC 4.1.2.13). Catalysed by fructose-bisphosphate aldolase, class I: 108732624, 108739654, 108744533.
- D-Ribose 5-phosphate <=> 5-Phospho-alpha-D-ribose 1-diphosphate. ATP + D-Ribose 5-phosphate <=> AMP + 5-Phospho-alpha-D-ribose 1-diphosphate (R01049, EC 2.7.6.1). Catalysed by ribose-phosphate pyrophosphokinase: Prps (108742332).
- D-Fructose 1,6-bisphosphate => D-Fructose 6-phosphate. D-Fructose 1,6-bisphosphate + H2O <=> D-Fructose 6-phosphate + Orthophosphate (R00762, EC 3.1.3.11). Catalysed by fructose-1,6-bisphosphatase I: 108739096.
- alpha-D-Glucose 6-phosphate <=> beta-D-Fructose 6-phosphate (R02740, EC 5.3.1.9). Catalysed by glucose-6-phosphate isomerase: 108742400.
- D-Glycerate => 2-Phospho-D-glycerate. D-Glycerate + ATP <=> 2-Phospho-D-glycerate + ADP (R08572, EC 2.7.1.165). Catalysed by glycerate 2-kinase: 108736693.
- D-Glucose => D-Glucono-1,5-lactone. D-Glucose + Quinone <=> D-Glucono-1,5-lactone + Hydroquinone (R00305, EC 1.1.5.9). Catalysed by glucose 1-dehydrogenase (FAD, quinone): 108732414, 108732413, 108743770, 108737926, 108735429, 108735430, 108736216, 108736923, 108744373, 112904094.
- D-Glucono-1,5-lactone => D-Gluconic acid. D-Glucono-1,5-lactone + H2O <=> D-Gluconic acid (R01519, EC 3.1.1.17). Catalysed by gluconolactonase: 112904547, 108744035.
- D-Ribose <=> D-Ribose 5-phosphate. ATP + D-Ribose <=> ADP + D-Ribose 5-phosphate (R01051, EC 2.7.1.15). Catalysed by ribokinase: 108734912, 108734919, 108734923.
- alpha-D-Ribose 1-phosphate <=> D-Ribose 5-phosphate (R01057, EC 5.4.2.2). Catalysed by phosphoglucomutase: Pgm1 (108735889).
- Sedoheptulose => Sedoheptulose 7-phosphate. ATP + Sedoheptulose <=> ADP + Sedoheptulose 7-phosphate (R01844, EC 2.7.1.14). Catalysed by sedoheptulokinase: 108740970.
- Deoxyribose <=> 2-Deoxy-D-ribose 5-phosphate. 2-Deoxy-D-ribose 5-phosphate + ADP <=> Deoxyribose + ATP (R02750, EC 2.7.1.15). Catalysed by ribokinase: 108734912, 108734919, 108734923.

Name of this pathway: Pentose phosphate pathway - Agrilus planipennis (emerald ash borer)
KEGG pathway apln00030
Class: Metabolism > Carbohydrate metabolism

The pentose phosphate pathway is a process of glucose turnover that produces NADPH as reducing equivalents and pentoses as essential parts of nucleotides. There are two different phases in the pathway. One is irreversible oxidative phase in which glucose-6P is converted to ribulose-5P by oxidative decarboxylation, and NADPH is generated. The other is reversible non-oxidative phase in which phosphorylated sugars are interconverted to generate xylulose-5P, ribulose-5P, and ribose-5P. Phosphoribosyl pyrophosphate (PRPP) formed from ribose-5P is an activated compound used in the biosynthesis of histidine and purine/pyrimidine nucleotides. This pathway map also shows the Entner-Doudoroff pathway where 6-P-gluconate is dehydrated and then cleaved into pyruvate and glyceraldehyde-3P.

Modules complete in this genome
- Pentose phosphate pathway (Pentose phosphate cycle) (M00004)
- PRPP biosynthesis, ribose-5P => PRPP (M00005)
- Pentose phosphate pathway, oxidative phase, glucose-6P => ribulose-5P (M00006)
- Pentose phosphate pathway, non-oxidative phase, fructose-6P => ribose-5P (M00007)
